One subsystem of EMBL GEMs Shimia haliotis DSM 28453, a genome-scale metabolic model of Shimia haliotis DSM 28453: 6 reactions and 5 genes.
The model file names no subsystems; reactions are grouped by the subsystem or pathway that their identifiers have in BiGG, VMH, KEGG or MetaCyc, so a group may be only a fragment of its pathway.

reaction | equation | compartment | EC | gene rule | PMID
3  nucleotidase  3  AMP | H2O + 3'-AMP -> Adenosine + Phosphate | cytosol | 3.1.3.6 | WP_093319850.1 | -
3  nucleotidase  3  UMP | H2O + 3'-UMP -> Phosphate + Uridine | cytosol | 3.1.3.6 | WP_093319850.1 | -
3  nucleotidase  3  cMP | H2O + 3'-cmp -> Cytidine + Phosphate | cytosol | 3.1.3.6 | WP_093319850.1 | -
3  nucleotidase  guanosine 3  phosphate | H2O + 3'-GMP -> Guanosine + Phosphate | cytosol | 3.1.3.6 | WP_093319850.1 | -
Phosphoribosylformylglycinamidine synthase | ATP + N2-Formyl-N1-(5-phospho-D-ribosyl)glycinamide + L-Glutamine + H2O -> ADP + 2-(Formamido)-N1-(5-phospho-D-ribosyl)acetamidine + L-Glutamate + 2 H+ + Phosphate | cytosol | 6.3.5.3 | WP_093319775.1 and WP_093320462.1 and WP_093320466.1 | -
Uricase | 2 H2O + O2 + Urate -> Allantoin + CO2 + Hydrogen peroxide | cytosol | 1.7.3.3 | WP_093324799.1 | -

Genes: WP_093319850.1, WP_093319775.1, WP_093320462.1, WP_093320466.1, WP_093324799.1

Subsystem: Nucleotides and nucleic acids